# Pinene, camphor and geraniol degradation - Candidatus Planktophila versatilis
KEGG pathway pvs00907
Organism: Candidatus Planktophila versatilis (Prokaryotes > Bacteria > Actinomycetota > Planktophila)
Projected from a reference pathway through KEGG orthologs, so not all of it need apply to this organism.
Class: Metabolism > Metabolism of terpenoids and polyketides

[Reactions]
7-Methyl-3-oxo-6-octenoyl-CoA => 5-Methylhex-4-enoyl-CoA. 7-Methyl-3-oxo-6-octenoyl-CoA + CoA <=> 5-Methylhex-4-enoyl-CoA + Acetyl-CoA (R08091, EC 2.3.1.16). Catalysed by acetyl-CoA acyltransferase: A1sIA79_03955.
5-Methyl-3-oxo-4-hexenoyl-CoA => 3-Methylcrotonyl-CoA. 5-Methyl-3-oxo-4-hexenoyl-CoA + CoA <=> 3-Methylcrotonyl-CoA + Acetyl-CoA (R08095, EC 2.3.1.16). Catalysed by acetyl-CoA acyltransferase: A1sIA79_03955.
Links (R)-(+)-Citronellal and Citronellate. (R)-(+)-Citronellal + NAD+ + H2O <=> Citronellate + NADH + H+ (R08087, EC 1.2.1.-). Catalysed by citronellol/citronellal dehydrogenase: A1sIA79_03860.
Links (S)-(-)-Citronellal and Citronellate. (S)-(-)-Citronellal + NAD+ + H2O <=> Citronellate + NADH + H+ (R08096, EC 1.2.1.-). Catalysed by citronellol/citronellal dehydrogenase: A1sIA79_03860.
Links beta-Citronellol and (R)-(+)-Citronellal. beta-Citronellol + NAD+ <=> (R)-(+)-Citronellal + NADH + H+ (R10125, EC 1.1.1.-). Catalysed by citronellol/citronellal dehydrogenase: A1sIA79_03860.
Links (-)-Citronellol and (S)-(-)-Citronellal. (-)-Citronellol + NAD+ <=> (S)-(-)-Citronellal + NADH + H+ (R10126, EC 1.1.1.-). Catalysed by citronellol/citronellal dehydrogenase: A1sIA79_03860.
